Glutathione metabolism in Pardalotus punctatus

Class: Sulfur metabolism. Proteins placed by automatic annotation (unreviewed entries).

Member: gamma-glutamyltransferase (EC 2.3.2.2); glutathione gamma-glutamate hydrolase (EC 3.4.19.13); leukotriene-C4 hydrolase (EC 3.4.19.14). Genes: Ggt5 (PARPUN_R08964, A0A7L3IQL7)
  an N-terminal (5-L-glutamyl)-[peptide] + an alpha-amino acid = 5-L-glutamyl amino acid + an N-terminal L-alpha-aminoacyl-[peptide] [RHEA:23904]
  an S-substituted glutathione + H2O = an S-substituted L-cysteinylglycine + L-glutamate [RHEA:59468]
  glutathione + H2O = L-cysteinylglycine + L-glutamate [RHEA:28807]
  leukotriene C4 + H2O = leukotriene D4 + L-glutamate [RHEA:31563]
  S-[(2E,6E,10E)-geranylgeranyl]-L-glutathione + H2O = S-[(2E,6E,10E)-geranylgeranyl]-L-cysteinylglycine + L-glutamate [RHEA:65120]
Member: glutathione gamma-glutamate hydrolase (EC 3.4.19.13); gamma-glutamyltransferase (EC 2.3.2.2). Genes: Ggt1 (PARPUN_R08633, A0A7L3IQL6)
  an S-substituted glutathione + H2O = an S-substituted L-cysteinylglycine + L-glutamate [RHEA:59468]
  an N-terminal (5-L-glutamyl)-[peptide] + an alpha-amino acid = 5-L-glutamyl amino acid + an N-terminal L-alpha-aminoacyl-[peptide] [RHEA:23904]
  glutathione + H2O = L-cysteinylglycine + L-glutamate [RHEA:28807]
